L-phenylalanine biosynthesis in Polynucleobacter kasalickyi

Class: Amino-acid biosynthesis. Proteins placed by automatic annotation (unreviewed entries).

Sub-pathway: phenylpyruvate from prephenate
Step 1 of 1: prephenate dehydratase (EC 4.2.1.51); chorismate mutase (EC 5.4.99.5). Genes: SAMN06296008_102196 (A0A1W1YB12)
  prephenate + H(+) = 3-phenylpyruvate + CO2 + H2O [RHEA:21648]
  chorismate = prephenate [RHEA:13897]
